Organism: Candidatus Methanomassiliicoccus intestinalis Issoire-Mx1. Proteins placed by automatic annotation (unreviewed entries).

Sub-pathway: (S)-tetrahydrodipicolinate from L-aspartate
Step 1 of 4: aspartate kinase (EC 2.7.2.4). Genes: MMINT_02370 (R9T559)
  L-aspartate + ATP = 4-phospho-L-aspartate + ADP [RHEA:23776]
Step 3 of 4: 4-hydroxy-tetrahydrodipicolinate synthase (EC 4.3.3.7). Genes: dapA (MMINT_02390, R9T7N4)
  L-aspartate 4-semialdehyde + pyruvate = (2S,4S)-4-hydroxy-2,3,4,5-tetrahydrodipicolinate + H2O + H(+) [RHEA:34171]
Step 4 of 4: 4-hydroxy-tetrahydrodipicolinate reductase (EC 1.17.1.8). Genes: dapB (MMINT_02380, R9T4H1)
  (S)-2,3,4,5-tetrahydrodipicolinate + NAD(+) + H2O = (2S,4S)-4-hydroxy-2,3,4,5-tetrahydrodipicolinate + NADH + H(+) [RHEA:35323]
  (S)-2,3,4,5-tetrahydrodipicolinate + NADP(+) + H2O = (2S,4S)-4-hydroxy-2,3,4,5-tetrahydrodipicolinate + NADPH + H(+) [RHEA:35331]

Sub-pathway: DL-2,6-diaminopimelate from LL-2,6-diaminopimelate
Step 1 of 1: diaminopimelate epimerase (EC 5.1.1.7). Genes: dapF (MMINT_02350, R9T424)
  (2S,6S)-2,6-diaminopimelate = meso-2,6-diaminopimelate [RHEA:15393]

Sub-pathway: L-lysine from DL-2,6-diaminopimelate
Step 1 of 1: diaminopimelate decarboxylase (EC 4.1.1.20). Genes: lysA (MMINT_02360, R9T8G1)
  meso-2,6-diaminopimelate + H(+) = L-lysine + CO2 [RHEA:15101]

Pathway: L-lysine biosynthesis via DAP pathway (amino-acid biosynthesis) in Candidatus Methanomassiliicoccus intestinalis Issoire-Mx1.
